MapMan bin: Solute transport > primary active transport > VHP PPase family
Species: Oryza brachyantha
Database: MapMan bin assignment (PLAZA 5.0)
Identifier: 24.1.4
Parent bin: Solute transport > primary active transport
Child terms with annotated genes: Solute transport > primary active transport > VHP PPase family > proton-translocating pyrophosphatase (VHP1) (5); Solute transport > primary active transport > VHP PPase family > proton-translocating pyrophosphatase (VHP2) (1)

Solute transport > primary active transport > VHP PPase family > proton-translocating pyrophosphatase (VHP1) (5):
- OB06G14670
- LOC102711708 (pyrophosphate-energized vacuolar membrane proton pump-like)
- OB01G23810
- LOC102716473 (pyrophosphate-energized vacuolar membrane proton pump)
- OB02G42950

Solute transport > primary active transport > VHP PPase family > proton-translocating pyrophosphatase (VHP2) (1):
- LOC102709145 (pyrophosphate-energized membrane proton pump 3)
